A KEGG organism pathway
Organism: Hydrogenophaga taeniospiralis (Prokaryotes > Bacteria > Betaproteobacteria > Hydrogenophaga)
Projected from a reference pathway through KEGG orthologs, so not all of it need apply to this organism.

## Interactions and regulation (reference wiring, genes placed by orthology)
  Key: -> activation, -| inhibition, => induced expression, =| repressed expression, --- binding, -+- dissociation, ..> indirect effect, -/- lost interaction, ... state change.
  Orthophosphate is linked to the complex of pstB + pstA + pstC + pstS (relation type not given)
  Tungstate is linked to the complex of KI616_09005 [tupC] + KI616_09000 [tupB] + KI616_09010 [tupA] (relation type not given)
  Nitrate/Nitrite/Cyanate is linked to the complex of KI616_00995 [nrtC]/KI616_18980 [nrtC] + ntrB + KI616_00985 [nrtA]/KI616_18970 [nrtA] (relation type not given)
  Orthophosphoric monoester is linked to the complex of phnC/KI616_07150 [phnC]/KI616_16570 [phnC] + phnE/KI616_07145 [phnE] + phnD/KI616_07155 [phnD]/KI616_16575 [phnD] (relation type not given)
  Lipopolysaccharide is linked to the complex of KI616_08770 [wzt] + KI616_08775 [wzm] (relation type not given)
  Alkanesulfonate is linked to the complex of KI616_14980 [ssuB] + KI616_14985 [ssuC] + KI616_11740 [ssuA]/KI616_14990 [ssuA] (relation type not given)
  L-Glutamate/L-Aspartate is linked to the complex of KI616_20950 [gltL] + KI616_20960 [gltJ] + KI616_20955 [gltK] + KI616_20965 [gltI]/KI616_20975 [gltI] (relation type not given)
  Lipo-oligosaccharide is linked to the complex of KI616_23800 [nodI] + KI616_23805 [nodJ] (relation type not given)
  Spermidine/Putrescine is linked to the complex of KI616_24910 [potA] + KI616_24905 [potB] + KI616_24900 [potC] + KI616_24915 [potD] (relation type not given)
  Thiamine is linked to the complex of KI616_18395 [thiQ] + KI616_18400 [thiP] + KI616_18405 [thiB] (relation type not given)
  Fe3+ is linked to the complex of KI616_03490 [afuC]/KI616_04845 [afuC] + KI616_03485 [afuB]/KI616_04850 [afuB] + KI616_03480 [afuA]/KI616_17970 [afuA] (relation type not given)
  Molybdate is linked to the complex of modC + modB + modA/KI616_18995 [modA] (relation type not given)
  L-Amino acid is linked to the complex of KI616_17485 [aapP] + KI616_17480 [aapM] + KI616_17470 [aapQ] + KI616_17465 [aapJ] (relation type not given)
  Lipoprotein is linked to the complex of lolD + KI616_22470 [lolC_E_F] (relation type not given)
  Putrescine is linked to the complex of KI616_00565 [potI] + KI616_00555 [potG] + KI616_00550 [potF]/KI616_07350 [potF] + KI616_00560 [potH] (relation type not given)
  L-Arginine/L-Ornithine is linked to the complex of KI616_13375 [aotP] + KI616_13390 [aotQ] + KI616_13385 [aotM] + KI616_13395 [aotJ] (relation type not given)
  Lipopolysaccharide is linked to the complex of lptB + lptG + lptF (relation type not given)
  Heme is linked to the complex of ccmA + ccmB + ccmC (relation type not given)
  Maltose/Maltodextrin is linked to ugpC/KI616_17195 [malK]/KI616_22980 [msmX] (relation type not given)
  Galactose oligosaccharide/Cyclomaltodextrin/Maltodextrin is linked to ugpC/KI616_17195 [malK]/KI616_22980 [msmX] (relation type not given)
  L-Valine/L-Leucine/L-Isoleucine is linked to the complex of KI616_03395 [livF] group (KI616_03395 [livF], KI616_10720 [livF], KI616_13555 [livF], KI616_20450 [livF], KI616_21640 [livF], KI616_21735 [livF], KI616_22285 [livF], KI616_23230 [livF], KI616_23930 [livF], KI616_24725 [livF]) + KI616_03390 [livG] group (KI616_03390 [livG], KI616_10715 [livG], KI616_13550 [livG], KI616_20455 [livG], KI616_21615 [livG], KI616_21740 [livG], KI616_22290 [livG], KI616_23225 [livG], KI616_23910 [livG], KI616_24730 [livG]) + KI616_03405 [livM] group (KI616_03405 [livM], KI616_10730 [livM], KI616_13545 [livM], KI616_20460 [livM], KI616_21630 [livM], KI616_21745 [livM], KI616_22295 [livM], KI616_23220 [livM], KI616_23920 [livM], KI616_24735 [livM]) + KI616_03400 [livH] group (KI616_03400 [livH], KI616_10725 [livH], KI616_13540 [livH], KI616_20465 [livH], KI616_21625 [livH], KI616_21750 [livH], KI616_22300 [livH], KI616_23215 [livH], KI616_23915 [livH], KI616_24740 [livH]) + KI616_03410 [livK] group (KI616_03410 [livK], KI616_03705 [livK], KI616_10710 [livK], KI616_12445 [livK], KI616_13535 [livK], KI616_15485 [livK], KI616_18895 [livK], KI616_20470 [livK], KI616_20475 [livK], KI616_21635 [livK], KI616_21755 [livK], KI616_23240 [livK], KI616_23925 [livK], KI616_24745 [livK]) (relation type not given)
  Melibiose/Raffinose/Isomaltotriose is linked to ugpC/KI616_22980 [msmX] (relation type not given)
  Mannitol/D-Sorbitol is linked to the complex of ugpC/KI616_17195 [malK]/KI616_22980 [msmX] + KI616_17190 [smoG] + KI616_17185 [smoF] + KI616_17180 [smoE] (relation type not given)
  Urea is linked to the complex of urtE + urtD + urtC + urtB + urtA (relation type not given)
  Sucrose/Maltose/alpha,alpha-Trehalose is linked to ugpC/KI616_22980 [msmX] (relation type not given)
  Dipeptide/Heme/5-Aminolevulinate is linked to the complex of KI616_18720 [dppF] + KI616_18725 [dppD] + KI616_18730 [dppC] + KI616_18735 [dppB] + KI616_18740 [dppA] (relation type not given)
  alpha,alpha-Trehalose/Maltose is linked to the complex of KI616_17195 [malK] + KI616_16860 [thuG] + KI616_16855 [thuF] + KI616_16850 [thuE] (relation type not given)
  Cellobiose is linked to ugpC/KI616_22980 [msmX] (relation type not given)
  alpha-1,5-L-Arabinobiose/alpha-1,5-L-Arabinotriose/alpha-1,5-L-Arabinotetraose is linked to ugpC/KI616_22980 [msmX] (relation type not given)
  Chitobiose is linked to ugpC/KI616_22980 [msmX] (relation type not given)
  Phospholipid is linked to the complex of KI616_06375 [mlaF]/KI616_23520 [mlaF] + mlaE/KI616_16755 [mlaE]/KI616_23515 [mlaE] + KI616_06395 [mlaC] + mlaD/KI616_16750 [mlaD]/KI616_23525 [mlaD] + KI616_06400 [mlaB] (relation type not given)
  D-Glucose/D-Mannose is linked to the complex of ugpC/KI616_22980 [msmX] + KI616_22985 [gtsC] + KI616_22990 [gtsB] + KI616_22995 [gtsA] (relation type not given)
  Adenosine/Inosine/Uridine is linked to the complex of KI616_20870 [bmpA]/KI616_20885 [bmpA]/KI616_25560 [bmpA] + KI616_20890 [nupC]/KI616_25570 [nupC] + KI616_20905 [nupA]/KI616_25585 [nupA] + KI616_20900 [nupB]/KI616_25565 [nupB] (relation type not given)
  AI-2/D-Ribose/D-Xylose is linked to the complex of KI616_13865 [rbsC]/KI616_13875 [rbsC] + KI616_13870 [rbsB] (relation type not given)
  D-Fructose is linked to the complex of KI616_16920 [frcA] + KI616_16925 [frcC] + KI616_16930 [frcB] (relation type not given)
  sn-Glycerol 3-phosphate is linked to the complex of ugpC + ugpE + ugpA + ugpB (relation type not given)
  Glycerol is linked to the complex of KI616_03190 [glpS] + KI616_03205 [glpQ] + KI616_03200 [glpP] + KI616_03215 [glpV] + KI616_03195 [glpT] (relation type not given)

## Genes
  KI616_09010: extracellular solute-binding protein [K05772]
  KI616_09000: ABC transporter permease [K05773]
  KI616_09005: phosphate ABC transporter ATP-binding protein [K06857; EC 7.3.2.6]
  KI616_00985: ABC transporter substrate-binding protein [K15576]
  KI616_18970: ABC transporter substrate-binding protein [K15576]
  ntrB (KI616_00990): nitrate ABC transporter permease [K15577]
  ntrB (KI616_18975): nitrate ABC transporter permease [K15577]
  KI616_00995: ABC transporter ATP-binding protein [K15578; EC 7.3.2.4]
  KI616_18980: ABC transporter ATP-binding protein [K15578; EC 7.3.2.4]
  KI616_11740: ABC transporter substrate-binding protein [K15553]
  KI616_14990: ABC transporter substrate-binding protein [K15553]
  KI616_14985: ABC transporter permease [K15554]
  KI616_14980: ABC transporter ATP-binding protein [K15555; EC 7.6.2.14]
  modA (KI616_07930): molybdate ABC transporter substrate-binding protein [K02020]
  modA (KI616_09045): molybdate ABC transporter substrate-binding protein [K02020]
  KI616_18995: substrate-binding domain-containing protein [K02020]
  modB (KI616_07940): molybdate ABC transporter permease subunit [K02018]
  modB (KI616_09040): molybdate ABC transporter permease subunit [K02018]
  modC (KI616_07945): molybdenum ABC transporter ATP-binding protein [K02017; EC 7.3.2.5]
  modC (KI616_09035): molybdenum ABC transporter ATP-binding protein [K02017; EC 7.3.2.5]
  KI616_03480: extracellular solute-binding protein [K02012]
  KI616_17970: extracellular solute-binding protein [K02012]
  KI616_03485: iron ABC transporter permease [K02011]
  KI616_04850: iron ABC transporter permease [K02011]
  KI616_03490: ABC transporter ATP-binding protein [K02010; EC 7.2.2.7]
  KI616_04845: ABC transporter ATP-binding protein [K02010; EC 7.2.2.7]
  KI616_18405: thiamine ABC transporter substrate-binding protein [K02064]
  KI616_18400: iron ABC transporter permease [K02063]
  KI616_18395: ABC transporter ATP-binding protein [K02062; EC 7.6.2.15]
  KI616_24915: extracellular solute-binding protein [K11069]
  KI616_24900: ABC transporter permease [K11070]
  KI616_24905: ABC transporter permease [K11071]
  KI616_24910: ABC transporter ATP-binding protein [K11072; EC 7.6.2.11]
  KI616_00550: extracellular solute-binding protein [K11073]
  KI616_07350: extracellular solute-binding protein [K11073]
  KI616_00565: ABC transporter permease [K11074]
  KI616_00560: ABC transporter permease [K11075]
  KI616_00555: ABC transporter ATP-binding protein [K11076; EC 7.6.2.16]
  KI616_17195: ABC transporter ATP-binding protein [K10111; EC 7.5.2.-]
  KI616_22980: ABC transporter ATP-binding protein [K10112; EC 7.5.2.-]
  ugpC (KI616_23460): sn-glycerol-3-phosphate ABC transporter ATP-binding protein UgpC [K10112; EC 7.5.2.-]
  KI616_17180: sugar ABC transporter substrate-binding protein [K10227]
  KI616_17185: sugar ABC transporter permease [K10228]
  KI616_17190: carbohydrate ABC transporter permease [K10229]
  ugpC (KI616_16870): sn-glycerol-3-phosphate ABC transporter ATP-binding protein UgpC [K10235]
  KI616_16850: ABC transporter substrate-binding protein [K10236]
  KI616_16855: sugar ABC transporter permease [K10237]
  KI616_16860: carbohydrate ABC transporter permease [K10238]
  KI616_06395: ABC transporter substrate-binding protein [K07323]
  mlaD (KI616_06385): outer membrane lipid asymmetry maintenance protein MlaD [K02067]
  KI616_16750: mammalian cell entry protein [K02067]
  KI616_23525: MCE family protein [K02067]
  mlaE (KI616_06380): lipid asymmetry maintenance ABC transporter permease subunit MlaE [K02066]
  KI616_16755: ABC transporter permease [K02066]
  KI616_23515: ABC transporter permease [K02066]
  KI616_06400: STAS domain-containing protein [K07122]
  KI616_06375: ATP-binding cassette domain-containing protein [K02065]
  KI616_23520: ATP-binding cassette domain-containing protein [K02065]
  KI616_20870: BMP family ABC transporter substrate-binding protein [K07335]
  KI616_20885: BMP family ABC transporter substrate-binding protein [K07335]
  KI616_25560: BMP family ABC transporter substrate-binding protein [K07335]
  KI616_20900: ABC transporter permease [K23535]
  KI616_25565: ABC transporter permease [K23535]
  KI616_20890: ABC transporter permease [K23536]
  KI616_25570: ABC transporter permease [K23536]
  KI616_20905: ABC transporter ATP-binding protein [K23537]
  KI616_25585: ABC transporter ATP-binding protein [K23537]
  KI616_22995: carbohydrate ABC transporter substrate-binding protein [K17315]
  KI616_22990: sugar ABC transporter permease [K17316]
  KI616_22985: carbohydrate ABC transporter permease [K17317]
  KI616_13870: sugar ABC transporter substrate-binding protein [K10439]
  KI616_13865: SMP-30/gluconolactonase/LRE family protein [K10440]
  KI616_13875: ABC transporter permease [K10440]
  KI616_16930: sugar ABC transporter substrate-binding protein [K10552]
  KI616_16925: ABC transporter permease [K10553]
  KI616_16920: sugar ABC transporter ATP-binding protein [K10554]
  KI616_03215: carbohydrate ABC transporter substrate-binding protein [K17321]
  KI616_03200: sugar ABC transporter permease [K17322]
  KI616_03205: carbohydrate ABC transporter permease [K17323]
  KI616_03190: ABC transporter ATP-binding protein [K17324]
  KI616_03195: ABC transporter ATP-binding protein [K17325]
  ugpB (KI616_06710): sn-glycerol-3-phosphate ABC transporter substrate-binding protein UgpB [K05813]
  ugpA (KI616_06705): sn-glycerol-3-phosphate ABC transporter permease UgpA [K05814]
  ugpE (KI616_06700): sn-glycerol-3-phosphate ABC transporter permease UgpE [K05815]
  ugpC (KI616_06695): sn-glycerol-3-phosphate ABC transporter ATP-binding protein UgpC [K05816; EC 7.6.2.10]
  pstS (KI616_13640): phosphate ABC transporter substrate-binding protein PstS [K02040]
  pstC (KI616_13635): phosphate ABC transporter permease subunit PstC [K02037]
  pstA (KI616_13630): phosphate ABC transporter permease PstA [K02038]
  pstB (KI616_13625): phosphate ABC transporter ATP-binding protein PstB [K02036; EC 7.3.2.1]
  KI616_07155: putative selenate ABC transporter substrate-binding protein [K02044]
  KI616_16575: PhnD/SsuA/transferrin family substrate-binding protein [K02044]
  phnD (KI616_16595): phosphonate ABC transporter substrate-binding protein [K02044]
  phnE (KI616_07140): phosphonate ABC transporter, permease protein PhnE [K02042]
  KI616_07145: ABC transporter permease [K02042]
  phnE (KI616_16565): phosphonate ABC transporter, permease protein PhnE [K02042]
  phnE (KI616_16590): phosphonate ABC transporter, permease protein PhnE [K02042]
  KI616_07150: ATP-binding cassette domain-containing protein [K02041; EC 7.3.2.2]
  KI616_16570: ATP-binding cassette domain-containing protein [K02041; EC 7.3.2.2]
  phnC (KI616_16600): phosphonate ABC transporter ATP-binding protein [K02041; EC 7.3.2.2]
  KI616_20965: amino acid ABC transporter substrate-binding protein [K10001]
  KI616_20975: transporter substrate-binding domain-containing protein [K10001]
  KI616_20955: amino acid ABC transporter permease [K10002]
  KI616_20960: amino acid ABC transporter permease [K10003]
  KI616_20950: amino acid ABC transporter ATP-binding protein [K10004; EC 7.4.2.1]
  KI616_17465: amino acid ABC transporter substrate-binding protein [K09969]
  KI616_17470: ABC transporter permease subunit [K09970]
  KI616_17480: amino acid ABC transporter permease [K09971]
  KI616_17485: amino acid ABC transporter ATP-binding protein [K09972; EC 7.4.2.1]
  KI616_13395: transporter substrate-binding domain-containing protein [K10022]
  KI616_13385: ABC transporter permease subunit [K10023]
  KI616_13390: ABC transporter permease subunit [K10024]
  KI616_13375: ATP-binding cassette domain-containing protein [K10025; EC 7.4.2.1]
  KI616_03410: ABC transporter substrate-binding protein [K01999]
  KI616_03705: transporter substrate-binding domain-containing protein [K01999]
  KI616_10710: substrate-binding domain-containing protein [K01999]
  KI616_12445: branched-chain amino acid ABC transporter substrate-binding protein [K01999]
  KI616_13535: ABC transporter substrate-binding protein [K01999]
  KI616_15485: ABC transporter substrate-binding protein [K01999]
  KI616_18895: branched-chain amino acid ABC transporter substrate-binding protein [K01999]
  KI616_20470: branched-chain amino acid ABC transporter substrate-binding protein [K01999]
  KI616_20475: ABC transporter substrate-binding protein [K01999]
  KI616_21635: ABC transporter substrate-binding protein [K01999]
  KI616_21755: ABC transporter substrate-binding protein [K01999]
  KI616_23240: ABC transporter substrate-binding protein [K01999]
  KI616_23925: ABC transporter substrate-binding protein [K01999]
  KI616_24745: amino acid ABC transporter substrate-binding protein [K01999]
  KI616_03400: branched-chain amino acid ABC transporter permease [K01997]
  KI616_10725: branched-chain amino acid ABC transporter permease [K01997]
  KI616_13540: branched-chain amino acid ABC transporter permease [K01997]
  KI616_20465: branched-chain amino acid ABC transporter permease [K01997]
  KI616_21625: branched-chain amino acid ABC transporter permease [K01997]
  KI616_21750: branched-chain amino acid ABC transporter permease [K01997]
  KI616_22300: branched-chain amino acid ABC transporter permease [K01997]
  KI616_23215: branched-chain amino acid ABC transporter permease [K01997]
  KI616_23915: branched-chain amino acid ABC transporter permease [K01997]
  KI616_24740: branched-chain amino acid ABC transporter permease [K01997]
  KI616_03405: branched-chain amino acid ABC transporter permease [K01998]
  KI616_10730: branched-chain amino acid ABC transporter permease [K01998]
  KI616_13545: branched-chain amino acid ABC transporter permease [K01998]
  KI616_20460: branched-chain amino acid ABC transporter permease [K01998]
  KI616_21630: branched-chain amino acid ABC transporter permease [K01998]
  KI616_21745: branched-chain amino acid ABC transporter permease [K01998]
  KI616_22295: ABC transporter ATP-binding protein [K01998]
  KI616_23220: branched-chain amino acid ABC transporter permease [K01998]
  KI616_23920: branched-chain amino acid ABC transporter permease [K01998]
  KI616_24735: branched-chain amino acid ABC transporter permease [K01998]
  KI616_03390: ABC transporter ATP-binding protein [K01995]
  KI616_10715: ABC transporter ATP-binding protein [K01995]
  KI616_13550: ABC transporter ATP-binding protein [K01995]
  KI616_20455: ABC transporter ATP-binding protein [K01995]
  KI616_21615: ABC transporter ATP-binding protein [K01995]
  KI616_21740: ABC transporter ATP-binding protein [K01995]
  KI616_22290: ABC transporter ATP-binding protein [K01995]
  KI616_23225: ABC transporter ATP-binding protein [K01995]
  KI616_23910: ABC transporter ATP-binding protein [K01995]
  KI616_24730: ABC transporter ATP-binding protein [K01995]
  KI616_03395: ABC transporter ATP-binding protein [K01996]
  KI616_10720: ABC transporter ATP-binding protein [K01996]
  KI616_13555: ABC transporter ATP-binding protein [K01996]
  KI616_20450: ABC transporter ATP-binding protein [K01996]
  KI616_21640: ABC transporter ATP-binding protein [K01996]
  KI616_21735: ABC transporter ATP-binding protein [K01996]
  KI616_22285: ABC transporter ATP-binding protein [K01996]
  KI616_23230: ABC transporter ATP-binding protein [K01996]
  KI616_23930: ABC transporter ATP-binding protein [K01996]
  KI616_24725: ABC transporter ATP-binding protein [K01996]
  urtA (KI616_03665): urea ABC transporter substrate-binding protein [K11959]
  urtA (KI616_21475): urea ABC transporter substrate-binding protein [K11959]
  urtB (KI616_03670): urea ABC transporter permease subunit UrtB [K11960]
  urtB (KI616_21470): urea ABC transporter permease subunit UrtB [K11960]
  urtC (KI616_03675): urea ABC transporter permease subunit UrtC [K11961]
  urtC (KI616_21465): urea ABC transporter permease subunit UrtC [K11961]
  urtD (KI616_03680): urea ABC transporter ATP-binding protein UrtD [K11962]
  urtD (KI616_21460): urea ABC transporter ATP-binding protein UrtD [K11962]
  urtE (KI616_03685): urea ABC transporter ATP-binding subunit UrtE [K11963]
  urtE (KI616_21455): urea ABC transporter ATP-binding subunit UrtE [K11963]
  KI616_18740: ABC transporter substrate-binding protein [K12368]
  KI616_18735: ABC transporter permease subunit [K12369]
  KI616_18730: ABC transporter permease subunit [K12370]
  KI616_18725: ABC transporter ATP-binding protein [K12371]
  KI616_18720: dipeptide ABC transporter ATP-binding protein [K12372]
  KI616_12895: ABC transporter substrate-binding protein [K13893]
  KI616_12900: ABC transporter permease subunit [K13894]
  KI616_12905: ABC transporter permease [K13895]
  KI616_12910: ABC transporter ATP-binding protein [K13896]
  KI616_08775: ABC transporter permease [K09690]
  KI616_08770: ABC transporter ATP-binding protein [K09691; EC 7.5.2.14]
  KI616_23805: ABC transporter permease [K09694]
  KI616_23800: ATP-binding cassette domain-containing protein [K09695]
  KI616_22470: lipoprotein-releasing ABC transporter permease subunit [K09808]
  lolD (KI616_22465): lipoprotein-releasing ABC transporter ATP-binding protein LolD [K09810; EC 7.6.2.-]
  ccmD (KI616_06870): heme exporter protein CcmD [K02196]
  ccmC (KI616_06865): heme ABC transporter permease CcmC [K02195]
  ccmB (KI616_06860): heme exporter protein CcmB [K02194]
  ccmA (KI616_06855): cytochrome c biogenesis heme-transporting ATPase CcmA [K02193; EC 7.6.2.5]
  lptF (KI616_12430): LPS export ABC transporter permease LptF [K07091]
  lptG (KI616_12425): LPS export ABC transporter permease LptG [K11720]
  lptB (KI616_24460): LPS export ABC transporter ATP-binding protein [K06861; EC 7.5.2.5]
  KI616_09340: ABC transporter permease [K19341]
  KI616_09345: ABC transporter ATP-binding protein [K19340]
  msbA (KI616_12655): lipid A export permease/ATP-binding protein MsbA [K11085; EC 7.5.2.6]
  KI616_23185: ABC transporter ATP-binding protein/permease [K24821]
  KI616_15060: type I secretion system permease/ATPase [K12541]
  KI616_26090: ATP-binding cassette domain-containing protein [K12541]
  KI616_07590: type I secretion system permease/ATPase [K12536]
  KI616_06065: ABC transporter ATP-binding protein/permease [K02471]

This pathway is ABC transporters - Hydrogenophaga taeniospiralis.
KEGG pathway htn02010
Class: Environmental Information Processing > Membrane transport
